Urate degradation in Georhizobium profundi

Class: Purine metabolism. Proteins placed by automatic annotation (unreviewed entries).

Sub-pathway: (S)-allantoin from urate
Step 3 of 3: 2-oxo-4-hydroxy-4-carboxy-5-ureidoimidazoline decarboxylase (EC 4.1.1.97). Genes: uraD (D5400_10425, A0A3Q8XQQ1)
  5-hydroxy-2-oxo-4-ureido-2,5-dihydro-1H-imidazole-5-carboxylate + H(+) = (S)-allantoin + CO2 [RHEA:26301]
